Organism: Cardamine hirsuta
Source: MapMan bin assignment (PLAZA 5.0)

Large subunit gamma (2):
CARHR024300, CARHR052880

Large subunit beta (1):
CARHR255190

Medium subunit mu (2):
CARHR051770, CARHR010920

Small subunit sigma (2):
CARHR107540, CARHR243730

MapMan bin: Vesicle trafficking > post-Golgi trafficking > clathrin coated vesicle (CCV) machinery > AP-1 trans-Golgi network cargo adaptor complex
Identifier: 22.3.1.2
Parent bin: Vesicle trafficking > post-Golgi trafficking > clathrin coated vesicle (CCV) machinery
Child terms with annotated genes: Vesicle trafficking > post-Golgi trafficking > clathrin coated vesicle (CCV) machinery > AP-1 trans-Golgi network cargo adaptor complex > large subunit gamma (AP1G) (2); Vesicle trafficking > post-Golgi trafficking > clathrin coated vesicle (CCV) machinery > AP-1 trans-Golgi network cargo adaptor complex > large subunit beta (AP1/2B) (1); Vesicle trafficking > post-Golgi trafficking > clathrin coated vesicle (CCV) machinery > AP-1 trans-Golgi network cargo adaptor complex > medium subunit mu (AP1M) (2); Vesicle trafficking > post-Golgi trafficking > clathrin coated vesicle (CCV) machinery > AP-1 trans-Golgi network cargo adaptor complex > small subunit sigma (AP1S) (2)
